L-leucine biosynthesis in Natrinema gari JCM 14663

Class: Amino-acid biosynthesis. Proteins placed by automatic annotation (unreviewed entries).

Sub-pathway: L-leucine from 3-methyl-2-oxobutanoate
Step 2 of 4: 3-isopropylmalate dehydratase (EC 4.2.1.33). Genes: leuC (C486_05749, L9Z863), C486_05754 (L9Z927)
  (2R,3S)-3-isopropylmalate = (2S)-2-isopropylmalate [RHEA:32287]
Step 4 of 4: branched-chain-amino-acid transaminase (EC 2.6.1.42). Genes: ilvE (C486_05460, L9Z7C2)
  L-valine + 2-oxoglutarate = 3-methyl-2-oxobutanoate + L-glutamate [RHEA:24813]
  L-isoleucine + 2-oxoglutarate = (S)-3-methyl-2-oxopentanoate + L-glutamate [RHEA:24801]
  L-leucine + 2-oxoglutarate = 4-methyl-2-oxopentanoate + L-glutamate [RHEA:18321]
